A KEGG organism pathway
Organism: Scomber scombrus (Atlantic mackerel) (Eukaryotes > Animals > Fishes > other Teleostei)
Projected from a reference pathway through KEGG orthologs, so not all of it need apply to this organism.

Interactions and regulation (reference wiring, genes placed by orthology):
- Key: -> activation, -| inhibition, => induced expression, =| repressed expression, --- binding, -+- dissociation, ..> indirect effect, -/- lost interaction, ... state change.
- rptor --- mtor
- mtor --- mlst8
- the complex of rptor + mtor + mlst8 -| the complex of ulk2 + atg13 + atg101 (phosphorylation)
- the complex of rptor + mtor + mlst8 -> igbp1
- igbp1 -> ppp2cab/133978628 [PPP2C]/133985471 [PPP2C]
- ppp2cab/133978628 [PPP2C]/133985471 [PPP2C] -| the complex of ulk2 + atg13 + atg101 (dephosphorylation)
- ulk2 -> atg13
- atg13 --- atg101
- pik3c3 -> 1-Phosphatidyl-D-myo-inositol (phosphorylation)
- atg10 -> atg12
- atg5 --- atg12
- atg16l1 --- the complex of atg12 + atg5
- the complex of atg16l1 + atg12 + atg5 -> gabarapl2 group (gabarapl2, gabarapa, zgc:92606, 134006267 [GABARAP]) (indirect effect)
- the complex of atg16l1 + atg12 + atg5 -> atg3
- atg3 -> gabarapl2 group
- atg4b group (atg4b, atg4c, atg4da, 134000140 [ATG4]) -> gabarapl2 group
- atg4b group -| the complex of gabarapl2 group + Phosphatidylethanolamine
- atg7 -> atg12; gabarapl2 group

Genes:
- pik3c3 (134005901): (RefSeq) phosphatidylinositol 3-kinase catalytic subunit type 3 isoform X1 [K00914; EC 2.7.1.137]
- 133978628: serine/threonine-protein phosphatase 2A catalytic subunit beta isoform [K04382; EC 3.1.3.16]
- 133985471: serine/threonine-protein phosphatase 2A catalytic subunit alpha isoform [K04382; EC 3.1.3.16]
- ppp2cab (133993650): (RefSeq) serine/threonine-protein phosphatase 2A catalytic subunit alpha isoform [K04382; EC 3.1.3.16]
- mtor (133987239): (RefSeq) serine/threonine-protein kinase mTOR isoform X1 [K07203; EC 2.7.11.1]
- rptor (134001127): regulatory associated protein of mTOR [K07204]
- mlst8 (134003440): target of rapamycin complex subunit LST8 [K08266]
- ulk2 (133980445): (RefSeq) serine/threonine-protein kinase ULK2 [K08269; EC 2.7.11.1]
- atg13 (133976434): (RefSeq) autophagy-related protein 13 isoform X1 [K08331]
- pik3r4 (133983074): (RefSeq) LOW QUALITY PROTEIN: phosphoinositide 3-kinase regulatory subunit 4 [K08333; EC 2.7.11.1]
- becn1 (134003025): (RefSeq) beclin-1 isoform X1 [K08334]
- atg12 (133982996): (RefSeq) ubiquitin-like protein ATG12 [K08336]
- atg7 (133978230): (RefSeq) ubiquitin-like modifier-activating enzyme ATG7 isoform X1 [K08337]
- atg5 (133983645): (RefSeq) LOW QUALITY PROTEIN: autophagy protein 5 [K08339]
- gabarapl2 (133982540): (RefSeq) gamma-aminobutyric acid receptor-associated protein-like 2 [K08341]
- zgc:92606 (133982997): (RefSeq) gamma-aminobutyric acid receptor-associated protein-like 1 [K08341]
- gabarapa (134005691): (RefSeq) GABA(A) receptor-associated protein a [K08341]
- 134006267: gamma-aminobutyric acid receptor-associated protein-like 2 [K08341]
- atg4b (133984683): (RefSeq) cysteine protease ATG4B isoform X1 [K08342; EC 3.4.22.-]
- atg4c (133984982): (RefSeq) cysteine protease ATG4C [K08342; EC 3.4.22.-]
- atg4da (133995987): (RefSeq) cysteine protease atg4da [K08342; EC 3.4.22.-]
- 134000140: cysteine protease atg4da-like [K08342; EC 3.4.22.-]
- atg3 (133976399): (RefSeq) ubiquitin-like-conjugating enzyme ATG3 isoform X1 [K08343]
- igbp1 (133985653): immunoglobulin-binding protein 1 [K17606]
- atg10 (133990829): (RefSeq) ubiquitin-like-conjugating enzyme ATG10 [K17888]
- atg16l1 (133979988): (RefSeq) autophagy-related protein 16-1 isoform X1 [K17890]
- atg2a (133985670): (RefSeq) autophagy-related protein 2 homolog A [K17906]
- 134000713: autophagy-related protein 2 homolog B-like [K17906]
- atg9b (133991238): (RefSeq) autophagy-related protein 9B [K17907]
- atg9a (134000381): (RefSeq) autophagy-related protein 9A isoform X1 [K17907]
- wipi2 (133999366): (RefSeq) WD repeat domain phosphoinositide-interacting protein 2 isoform X1 [K17908]
- wipi1 (133999673): (RefSeq) WD repeat domain phosphoinositide-interacting protein 1 isoform X1 [K17908]
- 134003813: WD repeat domain phosphoinositide-interacting protein 1-like [K17908]
- atg101 (133994062): autophagy-related protein 101 [K19730]

The pathway described above: Autophagy - other - Scomber scombrus (Atlantic mackerel)
KEGG pathway ssco04136
Class: Cellular Processes > Transport and catabolism
